Pathway: Purine metabolism - Candidatus Nitrohelix vancouverensis
KEGG pathway nva00230
Organism: Candidatus Nitrohelix vancouverensis (Prokaryotes > Bacteria > Nitrospinota > Nitrohelix)
Projected from a reference pathway through KEGG orthologs, so not all of it need apply to this organism.
Only part of this genome's gene assignments is listed here.
Class: Metabolism > Nucleotide metabolism

## Guanine ribonucleotide biosynthesis, IMP => GDP,GTP (module M00050, complete in this genome)
(1) IMP => Xanthosine 5'-phosphate. IMP + NAD+ + H2O <=> Xanthosine 5'-phosphate + NADH + H+ (R01130, EC 1.1.1.205). Catalysed by IMP dehydrogenase: guaB (G3M78_06040).
(2) Xanthosine 5'-phosphate => GMP. ATP + Xanthosine 5'-phosphate + Ammonia <=> AMP + Diphosphate + GMP (R01230, EC 6.3.5.2). Catalysed by GMP synthase (glutamine-hydrolysing): guaA (G3M78_06045). Alternatively: ATP + Xanthosine 5'-phosphate + L-Glutamine + H2O <=> AMP + Diphosphate + GMP + L-Glutamate (R01231, EC 6.3.5.2). Catalysed by GMP synthase (glutamine-hydrolysing): guaA.
(3) GMP <=> GDP. ATP + GMP <=> ADP + GDP (R00332, EC 2.7.4.8). Catalysed by guanylate kinase: gmk (G3M78_10280).
(4) GDP <=> GTP. ATP + GDP <=> ADP + GTP (R00330, EC 2.7.4.6). Catalysed by nucleoside-diphosphate kinase: ndk (G3M78_08835).

## Adenine ribonucleotide biosynthesis, IMP => ADP,ATP (module M00049, complete in this genome)
(1) IMP => N6-(1,2-Dicarboxyethyl)-AMP. Reaction R01135.
(2) N6-(1,2-Dicarboxyethyl)-AMP => AMP. Reaction R01083.
(3) AMP <=> ADP. ATP + AMP <=> 2 ADP (R00127, EC 2.7.4.3). Catalysed by adenylate kinase: G3M78_02045.
(4) ADP <=> ATP. ATP + NDP <=> ADP + Nucleoside triphosphate (R00331, EC 2.7.4.6). Catalysed by nucleoside-diphosphate kinase: ndk.

## De novo purine biosynthesis, PRPP + glutamine => IMP (module M00048, partly present)
(1) 5-Phospho-alpha-D-ribose 1-diphosphate + L-Glutamine => 5-Phosphoribosylamine. Reaction R01072.
(2) 5-Phosphoribosylamine => 5'-Phosphoribosylglycinamide. ATP + 5-Phosphoribosylamine + Glycine <=> ADP + Orthophosphate + 5'-Phosphoribosylglycinamide (R04144, EC 6.3.4.13). Catalysed by phosphoribosylamine---glycine ligase: purD (G3M78_05120).
(3) 5'-Phosphoribosylglycinamide => 5'-Phosphoribosyl-N-formylglycinamide. 10-Formyltetrahydrofolate + 5'-Phosphoribosylglycinamide <=> Tetrahydrofolate + 5'-Phosphoribosyl-N-formylglycinamide (R04325, EC 2.1.2.2). Catalysed by phosphoribosylglycinamide formyltransferase 1: G3M78_13625.
(4) 5'-Phosphoribosyl-N-formylglycinamide => 2-(Formamido)-N1-(5'-phosphoribosyl)acetamidine. ATP + 5'-Phosphoribosyl-N-formylglycinamide + L-Glutamine + H2O <=> ADP + Orthophosphate + 2-(Formamido)-N1-(5'-phosphoribosyl)acetamidine + L-Glutamate (R04463, EC 6.3.5.3). Catalysed by phosphoribosylformylglycinamidine synthase subunit PurS: purS (G3M78_04905); phosphoribosylformylglycinamidine synthase subunit PurQ / glutaminase: purQ (G3M78_04910); phosphoribosylformylglycinamidine synthase subunit PurL: purL (G3M78_04915).
(5) 2-(Formamido)-N1-(5'-phosphoribosyl)acetamidine => Aminoimidazole ribotide. ATP + 2-(Formamido)-N1-(5'-phosphoribosyl)acetamidine <=> ADP + Orthophosphate + Aminoimidazole ribotide (R04208, EC 6.3.3.1). Catalysed by phosphoribosylformylglycinamidine cyclo-ligase: purM (G3M78_05110).
(6) Aminoimidazole ribotide => 5-Carboxyamino-1-(5-phospho-D-ribosyl)imidazole. Reaction R07404.
(7) 5-Carboxyamino-1-(5-phospho-D-ribosyl)imidazole <=> 1-(5-Phospho-D-ribosyl)-5-amino-4-imidazolecarboxylate (R07405, EC 5.4.99.18). Catalysed by 5-(carboxyamino)imidazole ribonucleotide mutase: purE (G3M78_08650).
(8) 1-(5-Phospho-D-ribosyl)-5-amino-4-imidazolecarboxylate <=> 1-(5'-Phosphoribosyl)-5-amino-4-(N-succinocarboxamide)-imidazole. Reaction R04591.
(9) 1-(5'-Phosphoribosyl)-5-amino-4-(N-succinocarboxamide)-imidazole <=> 1-(5'-Phosphoribosyl)-5-amino-4-imidazolecarboxamide. Reaction R04559.
(10) 1-(5'-Phosphoribosyl)-5-amino-4-imidazolecarboxamide => 1-(5'-Phosphoribosyl)-5-formamido-4-imidazolecarboxamide. 10-Formyltetrahydrofolate + 1-(5'-Phosphoribosyl)-5-amino-4-imidazolecarboxamide <=> Tetrahydrofolate + 1-(5'-Phosphoribosyl)-5-formamido-4-imidazolecarboxamide (R04560, EC 2.1.2.3). Catalysed by phosphoribosylaminoimidazolecarboxamide formyltransferase / IMP cyclohydrolase: purH (G3M78_04830).
(11) 1-(5'-Phosphoribosyl)-5-formamido-4-imidazolecarboxamide <=> IMP. IMP + H2O <=> 1-(5'-Phosphoribosyl)-5-formamido-4-imidazolecarboxamide (R01127, EC 3.5.4.10). Catalysed by phosphoribosylaminoimidazolecarboxamide formyltransferase / IMP cyclohydrolase: purH.

## Adenine ribonucleotide degradation, AMP => Urate (module M00958, partly present)
(1) AMP => IMP. Reaction R00181.
(2) IMP => Inosine. IMP + H2O <=> Inosine + Orthophosphate (R01126, EC 3.1.3.5). Catalysed by 5'/3'-nucleotidase: surE (G3M78_13695).
(3) From the substrate of step 1: AMP => Adenosine. AMP + H2O <=> Adenosine + Orthophosphate (R00183, EC 3.1.3.5). Catalysed by 5'/3'-nucleotidase: surE.
(4) Adenosine => Inosine. Adenosine + H2O <=> Inosine + Ammonia (R01560, EC 3.5.4.4). Catalysed by purine-nucleoside/S-methyl-5'-thioadenosine phosphorylase / adenosine deaminase: pgeF (G3M78_04815).
(5) Inosine <=> Hypoxanthine. Inosine + Orthophosphate <=> Hypoxanthine + alpha-D-Ribose 1-phosphate (R01863, EC 2.4.2.1). Catalysed by purine-nucleoside/S-methyl-5'-thioadenosine phosphorylase / adenosine deaminase: pgeF.
(6) Hypoxanthine => Xanthine. Reaction R01768 or R01769.
(7) Xanthine => Urate. Reaction R02103 or R02107.

## Guanine ribonucleotide degradation, GMP => Urate (module M00959, partly present)
(1) GMP => Guanosine. GMP + H2O <=> Guanosine + Orthophosphate (R01227, EC 3.1.3.5). Catalysed by 5'/3'-nucleotidase: surE.
(2) Guanosine <=> Guanine. Guanosine + Orthophosphate <=> Guanine + alpha-D-Ribose 1-phosphate (R02147, EC 2.4.2.1, 2.4.2.15). Catalysed by purine-nucleoside/S-methyl-5'-thioadenosine phosphorylase / adenosine deaminase: pgeF; guanosine phosphorylase: G3M78_03720.
(3) Guanine => Xanthine. Reaction R01676.
(4) Xanthine => Urate. Reaction R02103 or R02107.

## Further reactions
* 1-(5'-Phosphoribosyl)-5-amino-4-imidazolecarboxamide <=> 5-Amino-4-imidazolecarboxyamide. 1-(5'-Phosphoribosyl)-5-amino-4-imidazolecarboxamide + Diphosphate <=> 5-Amino-4-imidazolecarboxyamide + 5-Phospho-alpha-D-ribose 1-diphosphate (R04378, EC 2.4.2.7). Catalysed by adenine phosphoribosyltransferase: G3M78_01650.
* dAMP <=> dADP. ATP + dAMP <=> ADP + dADP (R01547, EC 2.7.4.3). Catalysed by adenylate kinase: G3M78_02045.
* dADP <=> dATP. ATP + dADP <=> ADP + dATP (R01137, EC 2.7.4.6). Catalysed by nucleoside-diphosphate kinase: ndk.
* dAMP <=> Deoxyadenosine. dAMP + H2O <=> Deoxyadenosine + Orthophosphate (R02088, EC 3.1.3.5). Catalysed by 5'/3'-nucleotidase: surE.
* AMP <=> Adenine. AMP + Diphosphate <=> Adenine + 5-Phospho-alpha-D-ribose 1-diphosphate (R00190, EC 2.4.2.7). Catalysed by adenine phosphoribosyltransferase: G3M78_01650.
* Adenosine <=> Adenine. Adenosine + Orthophosphate <=> Adenine + alpha-D-Ribose 1-phosphate (R01561, EC 2.4.2.1). Catalysed by purine-nucleoside/S-methyl-5'-thioadenosine phosphorylase / adenosine deaminase: pgeF.
* Xanthosine 5'-phosphate => Xanthosine. Xanthosine 5'-phosphate + H2O <=> Xanthosine + Orthophosphate (R02719, EC 3.1.3.5). Catalysed by 5'/3'-nucleotidase: surE.
* ATP => AMP. ATP + H2O <=> AMP + Diphosphate (R00087, EC 3.6.1.9). Catalysed by nucleoside triphosphate diphosphatase: mazG (G3M78_13430).
* ATP => 3',5'-Cyclic AMP. ATP <=> 3',5'-Cyclic AMP + Diphosphate (R00089, EC 4.6.1.1). Catalysed by adenylate cyclase: G3M78_01535.
* dGDP <=> dGTP. ATP + dGDP <=> ADP + dGTP (R01857, EC 2.7.4.6). Catalysed by nucleoside-diphosphate kinase: ndk.
* dGTP => dGMP. dGTP + H2O <=> dGMP + Diphosphate (R01855, EC 3.6.1.-). Catalysed by XTP/dITP diphosphohydrolase: rdgB (G3M78_10770).
* dGMP <=> Deoxyguanosine. dGMP + H2O <=> Deoxyguanosine + Orthophosphate (R01968, EC 3.1.3.5). Catalysed by 5'/3'-nucleotidase: surE.
* dGMP <=> dGDP. ATP + dGMP <=> ADP + dGDP (R02090, EC 2.7.4.8). Catalysed by guanylate kinase: gmk.
* dZMP => dZDP. dZMP + ATP <=> dZDP + ADP (R12852, EC 2.7.4.8). Catalysed by guanylate kinase: gmk.
* dZDP => dZTP. dZDP + ATP <=> dZTP + ADP (R12853, EC 2.7.4.6). Catalysed by nucleoside-diphosphate kinase: ndk.
* GTP => GMP. GTP + H2O <=> GMP + Diphosphate (R00426, EC 3.6.1.9). Catalysed by nucleoside triphosphate diphosphatase: mazG.
* GTP => Guanosine 3'-diphosphate 5'-triphosphate. ATP + GTP <=> AMP + Guanosine 3'-diphosphate 5'-triphosphate (R00429, EC 2.7.6.5). Catalysed by GTP diphosphokinase / guanosine-3',5'-bis(diphosphate) 3'-diphosphatase: G3M78_13950.
* Guanosine 3',5'-bis(diphosphate) <=> GDP. Guanosine 3',5'-bis(diphosphate) + H2O <=> GDP + Diphosphate (R00336, EC 3.1.7.2). Catalysed by GTP diphosphokinase / guanosine-3',5'-bis(diphosphate) 3'-diphosphatase: G3M78_13950.
* GTP => 3',5'-Cyclic GMP. GTP <=> 3',5'-Cyclic GMP + Diphosphate (R00434, EC 4.6.1.1). Catalysed by adenylate cyclase: G3M78_01535.
* IDP <=> ITP. ATP + IDP <=> ADP + ITP (R00722, EC 2.7.4.6). Catalysed by nucleoside-diphosphate kinase: ndk.
* ITP => IMP. ITP + H2O <=> IMP + Diphosphate (R00720, EC 3.6.1.66). Catalysed by XTP/dITP diphosphohydrolase: rdgB; nucleoside triphosphate diphosphatase: mazG.
* alpha-D-Ribose 1-phosphate <=> D-Ribose 5-phosphate (R01057, EC 5.4.2.2). Catalysed by phosphomannomutase / phosphoglucomutase: G3M78_06170.
* XTP => Xanthosine 5'-phosphate. XTP + H2O <=> Xanthosine 5'-phosphate + Diphosphate (R02720, EC 3.6.1.66). Catalysed by XTP/dITP diphosphohydrolase: rdgB.
* dIDP <=> dITP. ATP + dIDP <=> ADP + dITP (R03530, EC 2.7.4.6). Catalysed by nucleoside-diphosphate kinase: ndk.
* dITP => 2'-Deoxyinosine 5'-phosphate. dITP + H2O <=> 2'-Deoxyinosine 5'-phosphate + Diphosphate (R03531, EC 3.6.1.66). Catalysed by XTP/dITP diphosphohydrolase: rdgB.
* 3'-AMP => Adenosine. 3'-AMP + H2O <=> Adenosine + Orthophosphate (R01562, EC 3.1.3.6). Catalysed by 5'/3'-nucleotidase: surE.
* Guanosine 3'-phosphate => Guanosine. Guanosine 3'-phosphate + H2O <=> Guanosine + Orthophosphate (R02148, EC 3.1.3.6). Catalysed by 5'/3'-nucleotidase: surE.
* Adenylyl sulfate => 3'-Phosphoadenylyl sulfate. ATP + Adenylyl sulfate <=> ADP + 3'-Phosphoadenylyl sulfate (R00509, EC 2.7.1.25). Catalysed by adenylylsulfate kinase: cysC (G3M78_01050).

## Modules complete in this genome
* Adenine ribonucleotide biosynthesis, IMP => ADP,ATP (M00049)
* Guanine ribonucleotide biosynthesis, IMP => GDP,GTP (M00050)
